Protein translocation > endoplasmic reticulum > co-translational insertion system > SRP (signal recognition particle) complex > component SRP68
Secale cereale, MapMan bin assignment (PLAZA 5.0)

Identifier: 23.3.1.1.6
Parent bin: Protein translocation > endoplasmic reticulum > co-translational insertion system > SRP (signal recognition particle) complex

Genes assigned to this bin (1):
- GWHGASIY025324
